Organism: Mycobacterium [tuberculosis] TKK-01-0051. Proteins placed by automatic annotation (unreviewed entries).

Sub-pathway: S-adenosyl-L-methionine from L-methionine
Step 1 of 1: methionine adenosyltransferase (EC 2.5.1.6). Genes: metK (K875_04246, A0A051TWU4), metK (K875_02395, A0A051U411)
  L-methionine + ATP + H2O = S-adenosyl-L-methionine + phosphate + diphosphate [RHEA:21080]

Pathway: S-adenosyl-L-methionine biosynthesis (amino-acid biosynthesis) in Mycobacterium [tuberculosis] TKK-01-0051.
